One subsystem of Gut microbiome atlas model msp_0188, a genome-scale metabolic model of Erysipelatoclostridium sp1 (metagenomic species pangenome msp_0188): 6 reactions.
The model file names no subsystems; reactions are grouped by the subsystem or pathway that their identifiers have in BiGG, VMH, KEGG or MetaCyc, so a group may be only a fragment of its pathway.

- H2O + LacCer -> beta D-Galactose + Glucocerebroside in the cytosol. beta-D-Galactosyl-1,4-beta-D-glucosylceramide galactohydrolase (EC 3.2.1.23), no gene assigned.
- H2O + Glucocerebroside -> D-Glucose + Ceramide in the cytosol. D-Glucosyl-N-acylsphingosine glucohydrolase (EC 3.2.1.45), no gene assigned.
- H2O + GM4 -> Neu5Ac + Cerebroside in the cytosol. Acylneuraminyl hydrolase (EC 3.2.1.18), no gene assigned.
- H2O + Sulfatide -> Sulfate + H+ + Cerebroside in the cytosol. Sulfatide sulfohydrolase (EC 3.1.6.1, 3.1.6.8), no gene assigned.
- H2O + LacCer -> Galactose + Glucocerebroside in the cytosol. beta-D-Galactosyl-1,4-beta-D-glucosylceramide galactohydrolase (EC 3.2.1.23), no gene assigned.
- H2O + Digalactosylceramide -> Galactose + Cerebroside in the cytosol. Digalactosylceramide galactohydrolase (EC 3.2.1.22), no gene assigned.

Subsystem: Sphingolipid metabolism